Organism: Mus musculus (translated from human by orthology)
Modification: phosphorylation

Substrates and sites (the sources may list a subunit or partner of the modifying enzyme):
- [this protein]: Ser141 [SIGNOR; PMID 20682768]; Ser141 [SIGNOR; PMID 20682768]
- Ppp2r5b: Ser32 [PhosphoSite]; Ser35 [PhosphoSite]; Ser44 [PhosphoSite]; Ser46 [PhosphoSite]; Ser47 [PhosphoSite]; Ser48 [PhosphoSite]
- Ptpn1: Ser50 [HPRD, KEA, PhosphoSite, RLIMS-P, SIGNOR, phosphoELM; PMID 11579209, 18691976, 10480872]; Ser50 [SIGNOR; PMID 10480872]; Ser242 [HPRD, KEA, PhosphoSite, SIGNOR, dbPTM; PMID 10480872]; Ser242 [SIGNOR; PMID 10480872]; Ser243 [HPRD, KEA, PhosphoSite, SIGNOR, dbPTM; PMID 10480872]; Ser243 [SIGNOR; PMID 10480872]

Enzyme: Clk2